UMP biosynthesis via de novo pathway in Desulfonema ishimotonii

Class: Pyrimidine metabolism. Proteins placed by automatic annotation (unreviewed entries).

Sub-pathway: (S)-dihydroorotate from bicarbonate
Step 1 of 3: carbamoyl-phosphate synthase (glutamine-hydrolyzing) (EC 6.3.5.5); glutaminase (EC 3.5.1.2). Genes: carA (DENIS_4062, A0A401G1K9)
  hydrogencarbonate + L-glutamine + 2 ATP + H2O = carbamoyl phosphate + L-glutamate + 2 ADP + phosphate + 2 H(+) [RHEA:18633]
  L-glutamine + H2O = L-glutamate + NH4(+) [RHEA:15889]
Step 1 of 3: carbamoyl-phosphate synthase (glutamine-hydrolyzing) (EC 6.3.5.5); carbamoyl-phosphate synthase (ammonia) (EC 6.3.4.16). Genes: DENIS_1310 (A0A401FTR6), carB (DENIS_3221, A0A401FZ33), carB (DENIS_4065, A0A401G1J1)
  hydrogencarbonate + L-glutamine + 2 ATP + H2O = carbamoyl phosphate + L-glutamate + 2 ADP + phosphate + 2 H(+) [RHEA:18633]
  hydrogencarbonate + NH4(+) + 2 ATP = carbamoyl phosphate + 2 ADP + phosphate + 2 H(+) [RHEA:18029]
Step 2 of 3: aspartate carbamoyltransferase (EC 2.1.3.2). Genes: pyrB (DENIS_5151, A0A401G4M2)
  carbamoyl phosphate + L-aspartate = N-carbamoyl-L-aspartate + phosphate + H(+) [RHEA:20013]
Step 3 of 3: dihydroorotase (EC 3.5.2.3). Genes: pyrC (DENIS_1326, A0A401FTU6)
  (S)-dihydroorotate + H2O = N-carbamoyl-L-aspartate + H(+) [RHEA:24296]

Sub-pathway: UMP from orotate
Step 1 of 2: orotate phosphoribosyltransferase (EC 2.4.2.10). Genes: pyrE (DENIS_4187, A0A401G1V5)
  orotidine 5'-phosphate + diphosphate = orotate + 5-phospho-alpha-D-ribose 1-diphosphate [RHEA:10380]
Step 2 of 2: orotidine-5'-phosphate decarboxylase (EC 4.1.1.23). Genes: pyrF (DENIS_4731, A0A401G3F8)
  orotidine 5'-phosphate + H(+) = UMP + CO2 [RHEA:11596]

Not placed at a step:
Member. Genes: pyrD (DENIS_1317, A0A401FTS5)
  (S)-dihydroorotate + A = orotate + AH2 [RHEA:18073]
Other members. Genes: pyrK (DENIS_5170, A0A401G4I9)
